# Cell cycle organisation > DNA replication > telomere replication > telomere integrity maintenance complex > component STN1

Organism: Sorghum bicolor
Source: MapMan bin assignment (PLAZA 5.0)

Genes assigned to this bin (1):
- LOC8080782 (CST complex subunit STN1)

Identifier: 13.2.5.2.1
Parent bin: Cell cycle organisation > DNA replication > telomere replication > telomere integrity maintenance complex
